A KEGG organism pathway
Organism: Methylobacterium organophilum (Prokaryotes > Bacteria > Alphaproteobacteria > Methylobacterium)
The steps and any description are KEGG's general ones. This genome's genes are matched to them by orthology.

## Reaction sequence 1
1. 5-Phospho-alpha-D-ribose 1-diphosphate + L-Glutamine => 5-Phosphoribosylamine. 5-Phosphoribosylamine + Diphosphate + L-Glutamate <=> L-Glutamine + 5-Phospho-alpha-D-ribose 1-diphosphate + H2O (R01072, EC 2.4.2.14). Catalysed by amidophosphoribosyltransferase: purF (MMB17_10415).
2. 5-Phosphoribosylamine => 5'-Phosphoribosylglycinamide. ATP + 5-Phosphoribosylamine + Glycine <=> ADP + Orthophosphate + 5'-Phosphoribosylglycinamide (R04144, EC 6.3.4.13). Catalysed by phosphoribosylamine---glycine ligase: purD (MMB17_01950).
3. 5'-Phosphoribosylglycinamide => 5'-Phosphoribosyl-N-formylglycinamide. 10-Formyltetrahydrofolate + 5'-Phosphoribosylglycinamide <=> Tetrahydrofolate + 5'-Phosphoribosyl-N-formylglycinamide (R04325, EC 2.1.2.2). Catalysed by phosphoribosylglycinamide formyltransferase 1: purN (MMB17_20980).
4. 5'-Phosphoribosyl-N-formylglycinamide => 2-(Formamido)-N1-(5'-phosphoribosyl)acetamidine. ATP + 5'-Phosphoribosyl-N-formylglycinamide + L-Glutamine + H2O <=> ADP + Orthophosphate + 2-(Formamido)-N1-(5'-phosphoribosyl)acetamidine + L-Glutamate (R04463, EC 6.3.5.3). Catalysed by phosphoribosylformylglycinamidine synthase subunit PurS: purS (MMB17_12420); phosphoribosylformylglycinamidine synthase subunit PurQ / glutaminase: purQ (MMB17_12415); phosphoribosylformylglycinamidine synthase subunit PurL: purL (MMB17_08855).
5. 2-(Formamido)-N1-(5'-phosphoribosyl)acetamidine => Aminoimidazole ribotide. ATP + 2-(Formamido)-N1-(5'-phosphoribosyl)acetamidine <=> ADP + Orthophosphate + Aminoimidazole ribotide (R04208, EC 6.3.3.1). Catalysed by phosphoribosylformylglycinamidine cyclo-ligase: purM (MMB17_20975).
6. Aminoimidazole ribotide => 5-Carboxyamino-1-(5-phospho-D-ribosyl)imidazole. ATP + Aminoimidazole ribotide + HCO3- <=> ADP + Orthophosphate + 5-Carboxyamino-1-(5-phospho-D-ribosyl)imidazole (R07404, EC 6.3.4.18). Catalysed by 5-(carboxyamino)imidazole ribonucleotide synthase: MMB17_02875.
7. 5-Carboxyamino-1-(5-phospho-D-ribosyl)imidazole <=> 1-(5-Phospho-D-ribosyl)-5-amino-4-imidazolecarboxylate (R07405, EC 5.4.99.18). Catalysed by 5-(carboxyamino)imidazole ribonucleotide mutase: purE (MMB17_02880).
8. 1-(5-Phospho-D-ribosyl)-5-amino-4-imidazolecarboxylate <=> 1-(5'-Phosphoribosyl)-5-amino-4-(N-succinocarboxamide)-imidazole. ATP + 1-(5-Phospho-D-ribosyl)-5-amino-4-imidazolecarboxylate + L-Aspartate <=> ADP + Orthophosphate + 1-(5'-Phosphoribosyl)-5-amino-4-(N-succinocarboxamide)-imidazole (R04591, EC 6.3.2.6). Catalysed by phosphoribosylaminoimidazole-succinocarboxamide synthase: MMB17_12475, MMB17_18820.
9. 1-(5'-Phosphoribosyl)-5-amino-4-(N-succinocarboxamide)-imidazole <=> 1-(5'-Phosphoribosyl)-5-amino-4-imidazolecarboxamide. 1-(5'-Phosphoribosyl)-5-amino-4-(N-succinocarboxamide)-imidazole <=> Fumarate + 1-(5'-Phosphoribosyl)-5-amino-4-imidazolecarboxamide (R04559, EC 4.3.2.2). Catalysed by adenylosuccinate lyase: purB (MMB17_01050).
10. 1-(5'-Phosphoribosyl)-5-amino-4-imidazolecarboxamide => 1-(5'-Phosphoribosyl)-5-formamido-4-imidazolecarboxamide. 10-Formyltetrahydrofolate + 1-(5'-Phosphoribosyl)-5-amino-4-imidazolecarboxamide <=> Tetrahydrofolate + 1-(5'-Phosphoribosyl)-5-formamido-4-imidazolecarboxamide (R04560, EC 2.1.2.3). Catalysed by phosphoribosylaminoimidazolecarboxamide formyltransferase / IMP cyclohydrolase: purH (MMB17_03405).
11. 1-(5'-Phosphoribosyl)-5-formamido-4-imidazolecarboxamide <=> IMP. IMP + H2O <=> 1-(5'-Phosphoribosyl)-5-formamido-4-imidazolecarboxamide (R01127, EC 3.5.4.10). Catalysed by phosphoribosylaminoimidazolecarboxamide formyltransferase / IMP cyclohydrolase: purH.

## Reaction sequence 2 (genes listed for only part of it)
1. AMP => IMP. Reaction R00181. No gene is listed for this step.
2. IMP => Inosine. IMP + H2O <=> Inosine + Orthophosphate (R01126, EC 3.1.3.5). Catalysed by 5'-nucleotidase: MMB17_24020; 5'/3'-nucleotidase: surE (MMB17_18200).
3. From the substrate of step 1: AMP => Adenosine. AMP + H2O <=> Adenosine + Orthophosphate (R00183, EC 3.1.3.5). Catalysed by 5'-nucleotidase: MMB17_24020; 5'/3'-nucleotidase: surE.
4. Adenosine => Inosine. Adenosine + H2O <=> Inosine + Ammonia (R01560, EC 3.5.4.4). Catalysed by purine-nucleoside/S-methyl-5'-thioadenosine phosphorylase / adenosine deaminase: pgeF (MMB17_01385).
5. Inosine <=> Hypoxanthine. Inosine + Orthophosphate <=> Hypoxanthine + alpha-D-Ribose 1-phosphate (R01863, EC 2.4.2.1). Catalysed by purine-nucleoside phosphorylase: MMB17_16935; purine-nucleoside/S-methyl-5'-thioadenosine phosphorylase / adenosine deaminase: pgeF.
6. Hypoxanthine => Xanthine. Hypoxanthine + NAD+ + H2O <=> Xanthine + NADH + H+ (R01768, EC 1.17.1.4). Catalysed by xanthine dehydrogenase YagR molybdenum-binding subunit: MMB17_04830, MMB17_05215, MMB17_22440; xanthine dehydrogenase YagS FAD-binding subunit: MMB17_04835, MMB17_05210, MMB17_22435; xanthine dehydrogenase iron-sulfur-binding subunit: MMB17_11795; xanthine dehydrogenase YagT iron-sulfur-binding subunit: paoA (MMB17_04840), MMB17_05205, MMB17_22430.
7. Xanthine => Urate. Xanthine + NAD+ + H2O <=> Urate + NADH + H+ (R02103, EC 1.17.1.4). Catalysed by xanthine dehydrogenase YagR molybdenum-binding subunit: MMB17_04830, MMB17_05215, MMB17_22440; xanthine dehydrogenase YagS FAD-binding subunit: MMB17_04835, MMB17_05210, MMB17_22435; xanthine dehydrogenase iron-sulfur-binding subunit: MMB17_11795; xanthine dehydrogenase YagT iron-sulfur-binding subunit: paoA, MMB17_05205, MMB17_22430.

## Reaction sequence 3
1. IMP => Xanthosine 5'-phosphate. IMP + NAD+ + H2O <=> Xanthosine 5'-phosphate + NADH + H+ (R01130, EC 1.1.1.205). Catalysed by IMP dehydrogenase: guaB (MMB17_02305).
2. Xanthosine 5'-phosphate => GMP. ATP + Xanthosine 5'-phosphate + Ammonia <=> AMP + Diphosphate + GMP (R01230, EC 6.3.5.2). Catalysed by GMP synthase (glutamine-hydrolysing): guaA (MMB17_06135). Alternatively: ATP + Xanthosine 5'-phosphate + L-Glutamine + H2O <=> AMP + Diphosphate + GMP + L-Glutamate (R01231, EC 6.3.5.2). Catalysed by GMP synthase (glutamine-hydrolysing): guaA.
3. GMP <=> GDP. ATP + GMP <=> ADP + GDP (R00332, EC 2.7.4.8). Catalysed by guanylate kinase: gmk (MMB17_15155).
4. GDP <=> GTP. ATP + GDP <=> ADP + GTP (R00330, EC 2.7.4.6). Catalysed by nucleoside-diphosphate kinase: ndk (MMB17_20990).

## Reaction sequence 4
1. IMP => N6-(1,2-Dicarboxyethyl)-AMP. GTP + IMP + L-Aspartate <=> GDP + Orthophosphate + N6-(1,2-Dicarboxyethyl)-AMP (R01135, EC 6.3.4.4). Catalysed by adenylosuccinate synthase: MMB17_16525.
2. N6-(1,2-Dicarboxyethyl)-AMP => AMP. N6-(1,2-Dicarboxyethyl)-AMP <=> Fumarate + AMP (R01083, EC 4.3.2.2). Catalysed by adenylosuccinate lyase: purB.
3. AMP <=> ADP. ATP + AMP <=> 2 ADP (R00127, EC 2.7.4.3). Catalysed by adenylate kinase: MMB17_16255.
4. ADP <=> ATP. ATP + NDP <=> ADP + Nucleoside triphosphate (R00331, EC 2.7.4.6). Catalysed by nucleoside-diphosphate kinase: ndk.

## Reaction sequence 5
1. GMP => Guanosine. GMP + H2O <=> Guanosine + Orthophosphate (R01227, EC 3.1.3.5). Catalysed by 5'-nucleotidase: MMB17_24020; 5'/3'-nucleotidase: surE.
2. Guanosine <=> Guanine. Guanosine + Orthophosphate <=> Guanine + alpha-D-Ribose 1-phosphate (R02147, EC 2.4.2.1). Catalysed by purine-nucleoside phosphorylase: MMB17_16935; purine-nucleoside/S-methyl-5'-thioadenosine phosphorylase / adenosine deaminase: pgeF.
3. Guanine => Xanthine. Guanine + H2O <=> Xanthine + Ammonia (R01676, EC 3.5.4.3). Catalysed by guanine deaminase: MMB17_04070.
4. Xanthine => Urate. Reaction R02103 (MMB17_04830, MMB17_05215, MMB17_22440, MMB17_04835, MMB17_05210, MMB17_22435, MMB17_11795, paoA, MMB17_05205, MMB17_22430), as in step 7 of reaction sequence 2.

## Reaction sequence 6
1. ADP => dADP. dADP + Thioredoxin disulfide + H2O <=> Thioredoxin + ADP (R02017, EC 1.17.4.1). Catalysed by ribonucleoside-diphosphate reductase alpha chain: MMB17_21030.
2. dADP <=> dATP. ATP + dADP <=> ADP + dATP (R01137, EC 2.7.4.6). Catalysed by nucleoside-diphosphate kinase: ndk.
3. New starting compound: GDP => dGDP. dGDP + Thioredoxin disulfide + H2O <=> GDP + Thioredoxin (R02019, EC 1.17.4.1). Catalysed by ribonucleoside-diphosphate reductase alpha chain: MMB17_21030.
4. dGDP <=> dGTP. ATP + dGDP <=> ADP + dGTP (R01857, EC 2.7.4.6). Catalysed by nucleoside-diphosphate kinase: ndk.
5. New starting compound: CDP => dCDP. dCDP + Thioredoxin disulfide + H2O <=> Thioredoxin + CDP (R02024, EC 1.17.4.1). Catalysed by ribonucleoside-diphosphate reductase alpha chain: MMB17_21030.
6. dCDP => dCTP. ATP + dCDP <=> ADP + dCTP (R02326, EC 2.7.4.6). Catalysed by nucleoside-diphosphate kinase: ndk.
7. New starting compound: UDP => dUDP. dUDP + Thioredoxin disulfide + H2O <=> Thioredoxin + UDP (R02018, EC 1.17.4.1). Catalysed by ribonucleoside-diphosphate reductase alpha chain: MMB17_21030.
8. dUDP => dUTP. ATP + dUDP <=> ADP + dUTP (R02331, EC 2.7.4.6). Catalysed by nucleoside-diphosphate kinase: ndk.

## Further reactions
* Urate => 5-Hydroxyisourate. Urate + Oxygen + H2O <=> 5-Hydroxyisourate + Hydrogen peroxide (R02106, EC 1.7.3.3). Catalysed by urate oxidase: pucL (MMB17_23025).
* Urate => 5-Hydroxyisourate. Urate + NADH + H+ + Oxygen <=> 5-Hydroxyisourate + NAD+ + H2O (R09514, EC 1.14.13.113). Catalysed by FAD-dependent urate hydroxylase: MMB17_22765.
* 5-Hydroxy-2-oxo-4-ureido-2,5-dihydro-1H-imidazole-5-carboxylate => (S)-Allantoin. 5-Hydroxy-2-oxo-4-ureido-2,5-dihydro-1H-imidazole-5-carboxylate <=> (S)-Allantoin + CO2 (R06604, EC 4.1.1.97). Catalysed by 2-oxo-4-hydroxy-4-carboxy-5-ureidoimidazoline decarboxylase: uraD (MMB17_23020).
* D-Ribose 5-phosphate => 5-Phospho-alpha-D-ribose 1-diphosphate. ATP + D-Ribose 5-phosphate <=> AMP + 5-Phospho-alpha-D-ribose 1-diphosphate (R01049, EC 2.7.6.1). Catalysed by ribose-phosphate pyrophosphokinase: MMB17_22785.
* 1-(5'-Phosphoribosyl)-5-amino-4-imidazolecarboxamide <=> 5-Amino-4-imidazolecarboxyamide. 1-(5'-Phosphoribosyl)-5-amino-4-imidazolecarboxamide + Diphosphate <=> 5-Amino-4-imidazolecarboxyamide + 5-Phospho-alpha-D-ribose 1-diphosphate (R04378, EC 2.4.2.7). Catalysed by adenine phosphoribosyltransferase: MMB17_12410.
* AMP => Adenine. AMP + H2O <=> Adenine + D-Ribose 5-phosphate (R00182, EC 3.2.2.4). Catalysed by AMP nucleosidase: MMB17_14705.
* Hypoxanthine => IMP. IMP + Diphosphate <=> Hypoxanthine + 5-Phospho-alpha-D-ribose 1-diphosphate (R01132, EC 2.4.2.8). Catalysed by hypoxanthine phosphoribosyltransferase: hpt (MMB17_06325).
* Adenine <=> Deoxyadenosine. Deoxyadenosine + Orthophosphate <=> Adenine + 2-Deoxy-D-ribose 1-phosphate (R02557, EC 2.4.2.1). Catalysed by purine-nucleoside phosphorylase: MMB17_16935.
* dAMP <=> dADP. ATP + dAMP <=> ADP + dADP (R01547, EC 2.7.4.3). Catalysed by adenylate kinase: MMB17_16255.
* dAMP <=> Deoxyadenosine. dAMP + H2O <=> Deoxyadenosine + Orthophosphate (R02088, EC 3.1.3.5, 3.1.3.89). Catalysed by 5'-nucleotidase: MMB17_24020; 5'/3'-nucleotidase: surE; 5'-nucleotidase: MMB17_16735.
* Deoxyinosine <=> Hypoxanthine. Deoxyinosine + Orthophosphate <=> Hypoxanthine + 2-Deoxy-D-ribose 1-phosphate (R02748, EC 2.4.2.1). Catalysed by purine-nucleoside phosphorylase: MMB17_16935.
* AMP <=> Adenine. AMP + Diphosphate <=> Adenine + 5-Phospho-alpha-D-ribose 1-diphosphate (R00190, EC 2.4.2.7). Catalysed by adenine phosphoribosyltransferase: MMB17_12410.
* Adenosine <=> Adenine. Adenosine + Orthophosphate <=> Adenine + alpha-D-Ribose 1-phosphate (R01561, EC 2.4.2.1). Catalysed by purine-nucleoside phosphorylase: MMB17_16935; purine-nucleoside/S-methyl-5'-thioadenosine phosphorylase / adenosine deaminase: pgeF.
* Xanthine => Xanthosine 5'-phosphate. Xanthosine 5'-phosphate + Diphosphate <=> Xanthine + 5-Phospho-alpha-D-ribose 1-diphosphate (R02142, EC 2.4.2.8). Catalysed by hypoxanthine phosphoribosyltransferase: hpt.
* Xanthosine 5'-phosphate => Xanthosine. Xanthosine 5'-phosphate + H2O <=> Xanthosine + Orthophosphate (R02719, EC 3.1.3.5). Catalysed by 5'-nucleotidase: MMB17_24020; 5'/3'-nucleotidase: surE.
* Xanthosine <=> Xanthine. Xanthosine + Orthophosphate <=> Xanthine + alpha-D-Ribose 1-phosphate (R02297, EC 2.4.2.1). Catalysed by purine-nucleoside phosphorylase: MMB17_16935.
* (S)-Allantoin <=> (R)(-)-Allantoin (R03925, EC 5.1.99.3). Catalysed by allantoin racemase: MMB17_16920.
* Allantoate => (S)-Ureidoglycine. Allantoate + H2O <=> (S)-Ureidoglycine + Ammonia + CO2 (R02423, EC 3.5.3.9). Catalysed by allantoate deiminase: MMB17_23015.
* (S)-Ureidoglycolate <=> Urea + Glyoxylate. (S)-Ureidoglycolate <=> Glyoxylate + Urea (R00776, EC 4.3.2.3). Catalysed by ureidoglycolate lyase: MMB17_03725.
* Urea => HCO3- + Ammonia. Urea + 2 H2O <=> HCO3- + 2 Ammonia (R13420, EC 3.5.1.5). Catalysed by urease subunit alpha: ureC (MMB17_22285); urease subunit gamma/beta: MMB17_22290.
* Oxamate => Oxalate + Ammonia. Oxamate + H2O <=> Oxalate + Ammonia (R11617, EC 3.5.1.126). Catalysed by oxamate amidohydrolase: MMB17_05965.
* ATP => AMP. ATP + H2O <=> AMP + Diphosphate (R00087, EC 3.6.1.9). Catalysed by nucleoside triphosphate diphosphatase: mazG (MMB17_19660).
* ATP => 3',5'-Cyclic AMP. ATP <=> 3',5'-Cyclic AMP + Diphosphate (R00089, EC 4.6.1.1). Catalysed by adenylate cyclase: MMB17_02640, MMB17_04140, MMB17_08065, MMB17_10165, MMB17_21690.
* 3',5'-Cyclic AMP => AMP. 3',5'-Cyclic AMP + H2O <=> AMP (R00191, EC 3.1.4.53). Catalysed by 3',5'-cyclic-AMP phosphodiesterase: MMB17_11940.
* Guanine => GMP. GMP + Diphosphate <=> Guanine + 5-Phospho-alpha-D-ribose 1-diphosphate (R01229, EC 2.4.2.8). Catalysed by hypoxanthine phosphoribosyltransferase: hpt.
* dGTP => dGMP. dGTP + H2O <=> dGMP + Diphosphate (R01855, EC 3.6.1.-). Catalysed by XTP/dITP diphosphohydrolase: rdgB (MMB17_06365).
* dGMP <=> Deoxyguanosine. dGMP + H2O <=> Deoxyguanosine + Orthophosphate (R01968, EC 3.1.3.5, 3.1.3.89). Catalysed by 5'-nucleotidase: MMB17_24020; 5'/3'-nucleotidase: surE; 5'-nucleotidase: MMB17_16735.
* dGMP <=> dGDP. ATP + dGMP <=> ADP + dGDP (R02090, EC 2.7.4.8). Catalysed by guanylate kinase: gmk.
* N6-Succino-2-amino-2'-deoxyadenylate => dZMP. N6-Succino-2-amino-2'-deoxyadenylate <=> dZMP + Fumarate (R12851, EC 4.3.2.2). Catalysed by adenylosuccinate lyase: purB.
* dZMP => dZDP. dZMP + ATP <=> dZDP + ADP (R12852, EC 2.7.4.8). Catalysed by guanylate kinase: gmk.
* dZDP => dZTP. dZDP + ATP <=> dZTP + ADP (R12853, EC 2.7.4.6). Catalysed by nucleoside-diphosphate kinase: ndk.
* Deoxyguanosine <=> Guanine. Deoxyguanosine + Orthophosphate <=> Guanine + 2-Deoxy-D-ribose 1-phosphate (R01969, EC 2.4.2.1). Catalysed by purine-nucleoside phosphorylase: MMB17_16935.
* dGTP => Deoxyguanosine. dGTP + H2O <=> Deoxyguanosine + Triphosphate (R01856, EC 3.1.5.1). Catalysed by dGTPase: MMB17_08670, dgt (MMB17_09165), dgt (MMB17_09575), MMB17_18340.
* GTP => GMP. GTP + H2O <=> GMP + Diphosphate (R00426, EC 3.6.1.9). Catalysed by nucleoside triphosphate diphosphatase: mazG.
* GTP => Guanosine 3'-diphosphate 5'-triphosphate. ATP + GTP <=> AMP + Guanosine 3'-diphosphate 5'-triphosphate (R00429, EC 2.7.6.5). Catalysed by GTP diphosphokinase / guanosine-3',5'-bis(diphosphate) 3'-diphosphatase: MMB17_24640.
* Guanosine 3'-diphosphate 5'-triphosphate <=> Guanosine 3',5'-bis(diphosphate). Guanosine 3'-diphosphate 5'-triphosphate + H2O <=> Guanosine 3',5'-bis(diphosphate) + Orthophosphate (R03409, EC 3.6.1.11, 3.6.1.40). Catalysed by exopolyphosphatase / guanosine-5'-triphosphate,3'-diphosphate pyrophosphatase: MMB17_10710, ppx (MMB17_20940).
* Guanosine 3',5'-bis(diphosphate) <=> GDP. Guanosine 3',5'-bis(diphosphate) + H2O <=> GDP + Diphosphate (R00336, EC 3.1.7.2). Catalysed by GTP diphosphokinase / guanosine-3',5'-bis(diphosphate) 3'-diphosphatase: MMB17_24640.
* GTP => 3',5'-Cyclic GMP. GTP <=> 3',5'-Cyclic GMP + Diphosphate (R00434, EC 4.6.1.1). Catalysed by adenylate cyclase: MMB17_02640, MMB17_04140, MMB17_08065, MMB17_10165, MMB17_21690.
* IDP <=> ITP. ATP + IDP <=> ADP + ITP (R00722, EC 2.7.4.6). Catalysed by nucleoside-diphosphate kinase: ndk.
* ITP => IMP. ITP + H2O <=> IMP + Diphosphate (R00720, EC 3.6.1.66). Catalysed by XTP/dITP diphosphohydrolase: rdgB; nucleoside triphosphate diphosphatase: mazG.
* alpha-D-Ribose 1-phosphate <=> D-Ribose 5-phosphate (R01057, EC 5.4.2.2, 5.4.2.7). Catalysed by phosphoglucomutase: MMB17_12195; phosphopentomutase: MMB17_17780; phosphomannomutase / phosphoglucomutase: MMB17_06840.
* XTP => Xanthosine 5'-phosphate. XTP + H2O <=> Xanthosine 5'-phosphate + Diphosphate (R02720, EC 3.6.1.66). Catalysed by XTP/dITP diphosphohydrolase: rdgB.
* dIDP <=> dITP. ATP + dIDP <=> ADP + dITP (R03530, EC 2.7.4.6). Catalysed by nucleoside-diphosphate kinase: ndk.
* dITP => 2'-Deoxyinosine 5'-phosphate. dITP + H2O <=> 2'-Deoxyinosine 5'-phosphate + Diphosphate (R03531, EC 3.6.1.66). Catalysed by XTP/dITP diphosphohydrolase: rdgB.
* 2',3'-Cyclic AMP => 3'-AMP. 2',3'-Cyclic AMP + H2O <=> 3'-AMP (R03537, EC 3.1.4.16). Catalysed by 2',3'-cyclic-nucleotide 2'-phosphodiesterase: MMB17_15400.
* 3'-AMP => Adenosine. 3'-AMP + H2O <=> Adenosine + Orthophosphate (R01562, EC 3.1.3.6). Catalysed by 5'/3'-nucleotidase: surE.
* 2',3'-Cyclic GMP => Guanosine 3'-phosphate. 2',3'-Cyclic GMP + H2O <=> Guanosine 3'-phosphate (R05135, EC 3.1.4.16). Catalysed by 2',3'-cyclic-nucleotide 2'-phosphodiesterase: MMB17_15400.
* Guanosine 3'-phosphate => Guanosine. Guanosine 3'-phosphate + H2O <=> Guanosine + Orthophosphate (R02148, EC 3.1.3.6). Catalysed by 5'/3'-nucleotidase: surE.
* Sulfate => Adenylyl sulfate. ATP + Sulfate <=> Diphosphate + Adenylyl sulfate (R00529, EC 2.7.7.4). Catalysed by sulfate adenylyltransferase subunit 1: cysN (MMB17_07975); sulfate adenylyltransferase subunit 2: cysD (MMB17_07980).
* Adenylyl sulfate => 3'-Phosphoadenylyl sulfate. ATP + Adenylyl sulfate <=> ADP + 3'-Phosphoadenylyl sulfate (R00509, EC 2.7.1.25). Catalysed by adenylylsulfate kinase: cysC (MMB17_22880).

Name of this pathway: Purine metabolism - Methylobacterium organophilum
KEGG pathway mog00230
Class: Metabolism > Nucleotide metabolism

## Modules complete in this genome
* De novo purine biosynthesis, PRPP + glutamine => IMP (M00048)
* Adenine ribonucleotide biosynthesis, IMP => ADP,ATP (M00049)
* Guanine ribonucleotide biosynthesis, IMP => GDP,GTP (M00050)
* PRPP biosynthesis, ribose-5P => PRPP (M00005)
* Guanine ribonucleotide degradation, GMP => Urate (M00959)
* Adenine ribonucleotide degradation, AMP => Urate (M00958)
